MapMan bin: Coenzyme metabolism > tetrapyrrol biosynthesis > heme biosynthesis and modification > ferrochelatase
Species: Arabidopsis thaliana
Database: MapMan bin assignment (PLAZA 5.0)
Identifier: 7.12.5.1
Parent bin: Coenzyme metabolism > tetrapyrrol biosynthesis > heme biosynthesis and modification

Genes assigned to this bin (2):
- FC1
- FC2
